Organism: Microbulbifer yueqingensis. Proteins placed by automatic annotation (unreviewed entries).

Sub-pathway: 7,8-diaminononanoate from 8-amino-7-oxononanoate (SAM route)
Step 1 of 1: adenosylmethionine--8-amino-7-oxononanoate transaminase (EC 2.6.1.62). Genes: bioA (SAMN05216212_2951, A0A1G9DZ42)
  (8S)-8-amino-7-oxononanoate + S-adenosyl-L-methionine = S-adenosyl-4-methylsulfanyl-2-oxobutanoate + (7R,8S)-7,8-diammoniononanoate [RHEA:16861]

Sub-pathway: biotin from 7,8-diaminononanoate
Step 1 of 2: dethiobiotin synthase (EC 6.3.3.3). Genes: bioD (SAMN05216212_2568, A0A1G9CMX7)
  (7R,8S)-7,8-diammoniononanoate + CO2 + ATP = (4R,5S)-dethiobiotin + ADP + phosphate + 3 H(+) [RHEA:15805]
Step 2 of 2: biotin synthase (EC 2.8.1.6). Genes: bioB (SAMN05216212_2572, A0A1G9CNZ4)
  (4R,5S)-dethiobiotin + (sulfur carrier)-SH + 2 reduced [2Fe-2S]-[ferredoxin] + 2 S-adenosyl-L-methionine = (sulfur carrier)-H + biotin + 2 5'-deoxyadenosine + 2 L-methionine + 2 oxidized [2Fe-2S]-[ferredoxin] [RHEA:22060]

Not placed at a step:
Member: malonyl-[acyl-carrier protein] O-methyltransferase (EC 2.1.1.197). Genes: bioC (SAMN05216212_2570, A0A1G9CN73)
  malonyl-[ACP] + S-adenosyl-L-methionine = malonyl-[ACP] methyl ester + S-adenosyl-L-homocysteine [RHEA:17105]
Member: 8-amino-7-oxononanoate synthase (EC 2.3.1.47). Genes: bioF (SAMN05216212_2571, A0A1G9CNB6)
  6-carboxyhexanoyl-[ACP] + L-alanine + H(+) = (8S)-8-amino-7-oxononanoate + holo-[ACP] + CO2 [RHEA:42288]

Pathway: biotin biosynthesis (cofactor biosynthesis) in Microbulbifer yueqingensis.
